(5Z)-dodecenoate biosynthesis II in Roseitalea porphyridii
Subsystem of Roseitalea-porphyridii (paromita98/RECONSTRUCTION-OF-GENOME-SCALE-METABOLIC-MODEL), a genome-scale metabolic model of Roseitalea porphyridii. It holds 62 reactions and 12 genes.

reaction | equation | compartment | EC | gene rule | PMID
rxn05324_c0: Dodecanoyl-[acyl-carrier protein]:malonyl-CoA C-acyltransferase(decarboxylating, oxoacyl- and enoyl-reducing) | H+ + NADH + (2E)-Dodecenoyl-[acp] → NAD + Dodecanoyl-ACP | cytosol | 1.3.1.9 | NZ_CP036532_1_441983_443503 or NZ_CP036532_1_682438_681659 or NZ_CP036532_1_918124_916592 or NZ_CP036532_1_989057_988296 | -
rxn05345_c0: dodecanoyl-[acyl-carrier-protein]:malonyl-[acyl-carrier-protein] C-acyltransferase (decarboxylating) | H+ + Dodecanoyl-ACP + Malonyl-acyl-carrierprotein- → CO2 + 3-oxotetradecanoyl-acp + ACP | cytosol | 2.3.1.179, 2.3.1.41 | NZ_CP036532_1_1339208_1340461 or NZ_CP036532_1_139637_140842 or NZ_CP036532_1_1434014_1434982 or NZ_CP036532_1_2526525_2527781 or NZ_CP036532_1_441983_443503 or NZ_CP036532_1_683691_682477 or NZ_CP036532_1_918124_916592 | -
rxn05342_c0: (3R)-3-Hydroxytetradecanoyl-[acyl-carrier-protein]:NADP+ oxidoreductase | NADP + HMA ⇌ H+ + NADPH + 3-oxotetradecanoyl-acp | cytosol | 1.1.1.100 | NZ_CP036532_1_1338063_1338797 or NZ_CP036532_1_441983_443503 or NZ_CP036532_1_918124_916592 | -
rxn05329_c0: (3R)-3-Hydroxybutanoyl-[acyl-carrier-protein] hydro-lyase | (R)-3-Hydroxybutanoyl-[acyl-carrier protein] → H2O + But-2-enoyl-[acyl-carrier protein] | cytosol | 4.2.1.59, 4.2.1.58, 4.2.1.60, 4.2.1.61 | NZ_CP036532_1_684224_683724 | -
rxn05322_c0: Butyryl-[acyl-carrier protein]:malonyl-CoA C-acyltransferase(decarboxylating, oxoacyl- and enoyl-reducing) | H+ + NADH + But-2-enoyl-[acyl-carrier protein] → NAD + Butyryl-ACP | cytosol | 1.3.1.9 | NZ_CP036532_1_441983_443503 or NZ_CP036532_1_682438_681659 or NZ_CP036532_1_918124_916592 or NZ_CP036532_1_989057_988296 | -
rxn05346_c0: butyryl-[acyl-carrier protein]:malonyl-[acyl-carrier-protein] C-acyltransferase (decarboxylating) | H+ + Butyryl-ACP + Malonyl-acyl-carrierprotein- → CO2 + 3-Oxohexanoyl-[acp] + ACP | cytosol | 2.3.1.179, 2.3.1.41 | NZ_CP036532_1_1339208_1340461 or NZ_CP036532_1_139637_140842 or NZ_CP036532_1_1434014_1434982 or NZ_CP036532_1_2526525_2527781 or NZ_CP036532_1_441983_443503 or NZ_CP036532_1_683691_682477 or NZ_CP036532_1_918124_916592 | -
rxn05337_c0: (3R)-3-Hydroxyhexanoyl-[acyl-carrier-protein]:NADP+ oxidoreductase | NADP + D-3-Hydroxyhexanoyl-[acp] ⇌ H+ + NADPH + 3-Oxohexanoyl-[acp] | cytosol | 1.1.1.100 | NZ_CP036532_1_1338063_1338797 or NZ_CP036532_1_441983_443503 or NZ_CP036532_1_918124_916592 | -
rxn07981_c0: 3-hydroxyacyl-[acyl-carrier-protein] dehydratase (n-C4:0) | (R)-3-Hydroxyacyl-[acyl-carrier protein] ⇌ H2O + But-2-enoyl-[acyl-carrier protein] | cytosol | 4.2.1.59, 4.2.1.58, 4.2.1.60, 4.2.1.61 | NZ_CP036532_1_684224_683724 | -
rxn05330_c0: (3R)-3-Hydroxybutanoyl-[acyl-carrier-protein] hydro-lyase | D-3-Hydroxyhexanoyl-[acp] ⇌ H2O + (2E)-Hexenoyl-[acp] | cytosol | 4.2.1.59, 4.2.1.58, 4.2.1.60, 4.2.1.61 | NZ_CP036532_1_441983_443503 or NZ_CP036532_1_684224_683724 or NZ_CP036532_1_918124_916592 | -
rxn05326_c0: Hexanoyl-[acyl-carrier protein]:malonyl-CoA C-acyltransferase(decarboxylating, oxoacyl- and enoyl-reducing) | H+ + NADH + (2E)-Hexenoyl-[acp] → NAD + Hexanoyl-ACP | cytosol | 1.3.1.9 | NZ_CP036532_1_441983_443503 or NZ_CP036532_1_682438_681659 or NZ_CP036532_1_918124_916592 or NZ_CP036532_1_989057_988296 | -
rxn05350_c0: hexanoyl-[acyl-carrier protein]:malonyl-[acyl-carrier-protein] C-acyltransferase (decarboxylating) | H+ + Hexanoyl-ACP + Malonyl-acyl-carrierprotein- → CO2 + 3-oxooctanoyl-acp + ACP | cytosol | 2.3.1.179, 2.3.1.41 | NZ_CP036532_1_1339208_1340461 or NZ_CP036532_1_139637_140842 or NZ_CP036532_1_1434014_1434982 or NZ_CP036532_1_2526525_2527781 or NZ_CP036532_1_441983_443503 or NZ_CP036532_1_683691_682477 or NZ_CP036532_1_918124_916592 | -
rxn05341_c0: (3R)-3-Hydroxyoctanoyl-[acyl-carrier-protein]:NADP+ oxidoreductase | NADP + (R)-3-Hydroxyoctanoyl-[acyl-carrier protein] ⇌ H+ + NADPH + 3-oxooctanoyl-acp | cytosol | 1.1.1.100 | NZ_CP036532_1_1338063_1338797 or NZ_CP036532_1_441983_443503 or NZ_CP036532_1_918124_916592 | -
rxn05332_c0: (3R)-3-Hydroxypalmitoyl-[acyl-carrier-protein] hydro-lyase | R-3-hydroxypalmitoyl-acyl-carrierprotein- ⇌ H2O + (2E)-Hexadecenoyl-[acp] | cytosol | 4.2.1.59, 4.2.1.58, 4.2.1.60, 4.2.1.61 | NZ_CP036532_1_441983_443503 or NZ_CP036532_1_684224_683724 or NZ_CP036532_1_918124_916592 | -
rxn05328_c0: Hexadecanoyl-[acyl-carrier protein]:malonyl-CoA C-acyltransferase(decarboxylating, oxoacyl- and enoyl-reducing) | H+ + NADH + (2E)-Hexadecenoyl-[acp] → NAD + hexadecanoyl-acp | cytosol | 1.3.1.9 | NZ_CP036532_1_441983_443503 or NZ_CP036532_1_682438_681659 or NZ_CP036532_1_918124_916592 or NZ_CP036532_1_989057_988296 | -
rxn08392_c0: trans hexadecenoyl-[acp] reductase | H+ + NADH + (2E)-Hexadecenoyl-[acp] → NAD + Palmitoyl-ACP | cytosol | 1.3.1.9 | NZ_CP036532_1_682438_681659 or NZ_CP036532_1_989057_988296 | -
rxn08001_c0: 3-oxoacyl-[acyl-carrier-protein] synthase (n-C18:0) | H+ + Malonyl-acyl-carrierprotein- + Palmitoyl-ACP → CO2 + ACP + 3-Oxooctadecanoyl-[acyl-carrier protein] | cytosol | 2.3.1.179, 2.3.1.41 | NZ_CP036532_1_1339208_1340461 or NZ_CP036532_1_139637_140842 or NZ_CP036532_1_2526525_2527781 or NZ_CP036532_1_683691_682477 | -
rxn07992_c0: 3-oxoacyl-[acyl-carrier-protein] reductase (n-C18:0) | H+ + NADPH + 3-Oxooctadecanoyl-[acyl-carrier protein] ⇌ NADP + R-3-Hydroxyoctadecanoyl-acyl-carrierprotein- | cytosol | 1.1.1.100 | NZ_CP036532_1_1338063_1338797 | -
rxn07979_c0: 3-hydroxyacyl-[acyl-carrier-protein] dehydratase (n-C18:0) | R-3-Hydroxyoctadecanoyl-acyl-carrierprotein- → H2O + trans-octadec-2-enoyl-[acyl-carrier protein] | cytosol | 4.2.1.59, 4.2.1.58, 4.2.1.60, 4.2.1.61 | NZ_CP036532_1_684224_683724 | -
rxn05334_c0: (3R)-3-Hydroxybutanoyl-[acyl-carrier-protein] hydro-lyase | (R)-3-Hydroxyoctanoyl-[acyl-carrier protein] → H2O + (2E)-Octenoyl-[acp] | cytosol | 4.2.1.59, 4.2.1.58, 4.2.1.60, 4.2.1.61 | NZ_CP036532_1_441983_443503 or NZ_CP036532_1_684224_683724 or NZ_CP036532_1_918124_916592 | -
rxn05325_c0: Octanoyl-[acyl-carrier protein]:malonyl-CoA C-acyltransferase(decarboxylating, oxoacyl- and enoyl-reducing) | H+ + NADH + (2E)-Octenoyl-[acp] → NAD + Octanoyl-ACP | cytosol | 1.3.1.9 | NZ_CP036532_1_441983_443503 or NZ_CP036532_1_682438_681659 or NZ_CP036532_1_918124_916592 or NZ_CP036532_1_989057_988296 | -
rxn05343_c0: Octanoyl-[acyl-carrier protein]:malonyl-[acyl-carrier-protein] C-acyltransferase (decarboxylating) | H+ + Octanoyl-ACP + Malonyl-acyl-carrierprotein- → CO2 + 3-oxodecanoyl-acp + ACP | cytosol | 2.3.1.179, 2.3.1.41 | NZ_CP036532_1_1339208_1340461 or NZ_CP036532_1_139637_140842 or NZ_CP036532_1_1434014_1434982 or NZ_CP036532_1_2526525_2527781 or NZ_CP036532_1_441983_443503 or NZ_CP036532_1_683691_682477 or NZ_CP036532_1_918124_916592 | -
rxn05338_c0: (3R)-3-Hydroxydecanoyl-[acyl-carrier-protein]:NADP+ oxidoreductase | H+ + NADPH + 3-oxodecanoyl-acp → NADP + (R)-3-Hydroxydecanoyl-[acyl-carrier protein] | cytosol | 1.1.1.100 | NZ_CP036532_1_1338063_1338797 or NZ_CP036532_1_441983_443503 or NZ_CP036532_1_918124_916592 | -
rxn05333_c0: (3R)-3-Hydroxybutanoyl-[acyl-carrier-protein] hydro-lyase | (R)-3-Hydroxydecanoyl-[acyl-carrier protein] ⇌ H2O + (2E)-Decenoyl-[acp] | cytosol | 4.2.1.59, 4.2.1.58, 4.2.1.60, 4.2.1.61 | NZ_CP036532_1_441983_443503 or NZ_CP036532_1_684224_683724 or NZ_CP036532_1_918124_916592 | -
rxn05327_c0: Decanoyl-[acyl-carrier protein]:malonyl-CoA C-acyltransferase(decarboxylating, oxoacyl- and enoyl-reducing) | H+ + NADH + (2E)-Decenoyl-[acp] → NAD + Decanoyl-ACP | cytosol | 1.3.1.9 | NZ_CP036532_1_441983_443503 or NZ_CP036532_1_682438_681659 or NZ_CP036532_1_918124_916592 or NZ_CP036532_1_989057_988296 | -
rxn05348_c0: Decanoyl-[acyl-carrier protein]:malonyl-[acyl-carrier-protein] C-acyltransferase (decarboxylating) | H+ + Decanoyl-ACP + Malonyl-acyl-carrierprotein- → CO2 + 3-oxododecanoyl-acp + ACP | cytosol | 2.3.1.179, 2.3.1.41 | NZ_CP036532_1_1339208_1340461 or NZ_CP036532_1_139637_140842 or NZ_CP036532_1_1434014_1434982 or NZ_CP036532_1_2526525_2527781 or NZ_CP036532_1_441983_443503 or NZ_CP036532_1_683691_682477 or NZ_CP036532_1_918124_916592 | -
rxn05340_c0: (3R)-3-Hydroxydodecanoyl-[acyl-carrier-protein]:NADP+ oxidoreductase | NADP + D-3-Hydroxydodecanoyl-[acp] ⇌ H+ + NADPH + 3-oxododecanoyl-acp | cytosol | 1.1.1.100 | NZ_CP036532_1_1338063_1338797 or NZ_CP036532_1_441983_443503 or NZ_CP036532_1_918124_916592 | -
rxn05335_c0: (3R)-3-Hydroxypalmitoyl-[acyl-carrier-protein] hydro-lyase | HMA ⇌ H2O + (2E)-Tetradecenoyl-[acp] | cytosol | 4.2.1.59, 4.2.1.58, 4.2.1.60, 4.2.1.61 | NZ_CP036532_1_441983_443503 or NZ_CP036532_1_684224_683724 or NZ_CP036532_1_918124_916592 | -
rxn05323_c0: Tetradecanoyl-[acyl-carrier protein]:malonyl-CoA C-acyltransferase(decarboxylating, oxoacyl- and enoyl-reducing) | H+ + NADH + (2E)-Tetradecenoyl-[acp] → NAD + Myristoyl-ACP | cytosol | 1.3.1.9 | NZ_CP036532_1_441983_443503 or NZ_CP036532_1_682438_681659 or NZ_CP036532_1_918124_916592 or NZ_CP036532_1_989057_988296 | -
rxn05344_c0: Tetradecanoyl-[acyl-carrier protein]:malonyl-[acyl-carrier-protein] C-acyltransferase (decarboxylating) | H+ + Myristoyl-ACP + Malonyl-acyl-carrierprotein- → CO2 + 3-oxohexadecanoyl-acp + ACP | cytosol | 2.3.1.179, 2.3.1.41 | NZ_CP036532_1_1339208_1340461 or NZ_CP036532_1_139637_140842 or NZ_CP036532_1_1434014_1434982 or NZ_CP036532_1_2526525_2527781 or NZ_CP036532_1_441983_443503 or NZ_CP036532_1_683691_682477 or NZ_CP036532_1_918124_916592 | -
rxn05336_c0: (3R)-3-Hydroxypalmitoyl-[acyl-carrier-protein]:NADP+ oxidoreductase | NADP + R-3-hydroxypalmitoyl-acyl-carrierprotein- ⇌ H+ + NADPH + 3-oxohexadecanoyl-acp | cytosol | 1.1.1.100 | NZ_CP036532_1_1338063_1338797 or NZ_CP036532_1_441983_443503 or NZ_CP036532_1_918124_916592 | -
rxn05339_c0: (3R)-3-Hydroxybutanoyl-[acyl-carrier protein]:NADP+ oxidoreductase | NADP + (R)-3-Hydroxybutanoyl-[acyl-carrier protein] ⇌ H+ + NADPH + Acetoacetyl-ACP | cytosol | 1.1.1.100 | NZ_CP036532_1_1338063_1338797 or NZ_CP036532_1_441983_443503 or NZ_CP036532_1_918124_916592 | -
rxn05994_c0: acyl-[acyl-carrier-protein]:NAD+ oxidoreductase | H+ + NADH + trans-2,3-Dehydroacyl-[acyl-carrier protein] → NAD + Acyl-[acyl-carrier protein] | cytosol | 1.3.1.9 | NZ_CP036532_1_682438_681659 or NZ_CP036532_1_989057_988296 | -
rxn06698_c0: (3R)-3-Hydroxypalmitoyl-[acyl-carrier protein] hydro-lyase | R-3-hydroxypalmitoyl-acyl-carrierprotein- ⇌ H2O + 2-Hexadecenoyl-[acyl-carrier protein] | cytosol | 4.2.1.59, 4.2.1.58, 4.2.1.60, 4.2.1.61 | NZ_CP036532_1_684224_683724 | -
rxn07579_c0: rxn07579 | H+ + NADH + (2E)-Octadecenoyl-[acp] → NAD + Stearoyl-[acyl-carrier protein] | cytosol | 1.3.1.9 | NZ_CP036532_1_682438_681659 or NZ_CP036532_1_989057_988296 | -
rxn07997_c0: 3-oxoacyl-[acyl-carrier-protein] synthase (n-C12:1) | H+ + Malonyl-acyl-carrierprotein- + cis-dec-3-enoyl-[acyl-carrier protein] → CO2 + ACP + 3-oxo-cis-dodec-5-enoyl-[acyl-carrier protein] | cytosol | 2.3.1.179, 2.3.1.41 | NZ_CP036532_1_1339208_1340461 or NZ_CP036532_1_139637_140842 or NZ_CP036532_1_2526525_2527781 or NZ_CP036532_1_683691_682477 | -
rxn07987_c0: 3-oxoacyl-[acyl-carrier-protein] reductase (n-C12:1) | H+ + NADPH + 3-oxo-cis-dodec-5-enoyl-[acyl-carrier protein] ⇌ NADP + (R)-3-hydroxy-cis-dodec-5-enoyl-[acyl-carrier protein] | cytosol | 1.1.1.100 | NZ_CP036532_1_1338063_1338797 | -
rxn07976_c0: 3-hydroxyacyl-[acyl-carrier-protein] dehydratase (n-C12:1) | (R)-3-hydroxy-cis-dodec-5-enoyl-[acyl-carrier protein] → H2O + trans-3-cis-5-dodecenoyl-[acyl-carrier protein] | cytosol | 4.2.1.59, 4.2.1.58, 4.2.1.60, 4.2.1.61 | NZ_CP036532_1_684224_683724 | -
rxn08386_c0: enoyl-[acyl-carrier-protein] reductase (NADH) (n-C12:1) | H+ + NADH + trans-3-cis-5-dodecenoyl-[acyl-carrier protein] ⇌ NAD + cis-dodec-5-enoyl-[acyl-carrier protein] | cytosol | 1.3.1.9 | NZ_CP036532_1_682438_681659 or NZ_CP036532_1_989057_988296 | -
rxn07998_c0: 3-oxoacyl-[acyl-carrier-protein] synthase (n-C14:1) | H+ + Malonyl-acyl-carrierprotein- + cis-dodec-5-enoyl-[acyl-carrier protein] → CO2 + ACP + 3-oxo-cis-myristol-7-eoyl-[acyl-carrier protein] | cytosol | 2.3.1.179, 2.3.1.41 | NZ_CP036532_1_1339208_1340461 or NZ_CP036532_1_139637_140842 or NZ_CP036532_1_2526525_2527781 or NZ_CP036532_1_683691_682477 | -
rxn07989_c0: 3-oxoacyl-[acyl-carrier-protein] reductase (n-C14:1) | H+ + NADPH + 3-oxo-cis-myristol-7-eoyl-[acyl-carrier protein] ⇌ NADP + (R)-3-hydroxy-cis-myristol-7-eoyl-[acyl-carrier protein] | cytosol | 1.1.1.100 | NZ_CP036532_1_1338063_1338797 | -
rxn07977_c0: 3-hydroxyacyl-[acyl-carrier-protein] dehydratase (n-C14:1) | (R)-3-hydroxy-cis-myristol-7-eoyl-[acyl-carrier protein] → H2O + trans-3-cis-7-myristoleoyl-[acyl-carrier protein] | cytosol | 4.2.1.59, 4.2.1.58, 4.2.1.60, 4.2.1.61 | NZ_CP036532_1_684224_683724 | -
rxn08390_c0: enoyl-[acyl-carrier-protein] reductase (NADH) (n-C14:1) | H+ + NADH + trans-3-cis-7-myristoleoyl-[acyl-carrier protein] ⇌ NAD + Tetradecenoyl-ACP | cytosol | 1.3.1.9 | NZ_CP036532_1_682438_681659 or NZ_CP036532_1_989057_988296 | -
rxn08000_c0: 3-oxoacyl-[acyl-carrier-protein] synthase (n-C16:1) | H+ + Malonyl-acyl-carrierprotein- + Tetradecenoyl-ACP → CO2 + ACP + 3-oxo-cis-palm-9-eoyl-[acyl-carrier protein] | cytosol | 2.3.1.179, 2.3.1.41 | NZ_CP036532_1_1339208_1340461 or NZ_CP036532_1_139637_140842 or NZ_CP036532_1_2526525_2527781 or NZ_CP036532_1_683691_682477 | -
rxn07991_c0: 3-oxoacyl-[acyl-carrier-protein] reductase (n-C16:1) | H+ + NADPH + 3-oxo-cis-palm-9-eoyl-[acyl-carrier protein] ⇌ NADP + (R)-3-hydroxy-cis-palm-9-eoyl-[acyl-carrier protein] | cytosol | 1.1.1.100 | NZ_CP036532_1_1338063_1338797 | -
rxn07978_c0: 3-hydroxyacyl-[acyl-carrier-protein] dehydratase (n-C16:1) | (R)-3-hydroxy-cis-palm-9-eoyl-[acyl-carrier protein] → H2O + trans-3-cis-9-palmitoleoyl-[acyl-carrier protein] | cytosol | 4.2.1.59, 4.2.1.58, 4.2.1.60, 4.2.1.61 | NZ_CP036532_1_684224_683724 | -
rxn08394_c0: enoyl-[acyl-carrier-protein] reductase (NADH) (n-C16:1) | H+ + NADH + trans-3-cis-9-palmitoleoyl-[acyl-carrier protein] ⇌ NAD + Hexadecenoyl-ACP | cytosol | 1.3.1.9 | NZ_CP036532_1_682438_681659 or NZ_CP036532_1_989057_988296 | -
rxn08002_c0: 3-oxoacyl-[acyl-carrier-protein] synthase (n-C18:1) | H+ + Malonyl-acyl-carrierprotein- + Hexadecenoyl-ACP → CO2 + ACP + 3-oxo-cis-vacc-11-enoyl-[acyl-carrier protein] | cytosol | 2.3.1.179, 2.3.1.41 | NZ_CP036532_1_1339208_1340461 or NZ_CP036532_1_139637_140842 or NZ_CP036532_1_2526525_2527781 or NZ_CP036532_1_683691_682477 | -
rxn07993_c0: 3-oxoacyl-[acyl-carrier-protein] reductase (n-C18:1) | H+ + NADPH + 3-oxo-cis-vacc-11-enoyl-[acyl-carrier protein] ⇌ NADP + (R)-3-hydroxy-cis-vacc-11-enoyl-[acyl-carrier protein] | cytosol | 1.1.1.100 | NZ_CP036532_1_1338063_1338797 | -
rxn07980_c0: 3-hydroxyacyl-[acyl-carrier-protein] dehydratase (n-C18:1) | (R)-3-hydroxy-cis-vacc-11-enoyl-[acyl-carrier protein] → H2O + trans-3-cis-11-vacceoyl-[acyl-carrier protein] | cytosol | 4.2.1.59, 4.2.1.58, 4.2.1.60, 4.2.1.61 | NZ_CP036532_1_684224_683724 | -
rxn08398_c0: enoyl-[acyl-carrier-protein] reductase (NADH) (n-C18:1) | H+ + NADH + trans-3-cis-11-vacceoyl-[acyl-carrier protein] ⇌ NAD + Octadecenoyl-ACP | cytosol | 1.3.1.9 | NZ_CP036532_1_682438_681659 or NZ_CP036532_1_989057_988296 | -
rxn09475_c0: acyl-CoA oxidase (octadecanoyl-CoA), peroxisomal | H+ + O2 + strcoa → H2O2 + (2E)-Octadecenoyl-CoA | cytosol | 1.3.3.6 | NZ_CP036532_1_2388507_2387344 | -
rxn09476_c0: acyl-CoA oxidase (hexadecanoyl-CoA), peroxisomal | O2 + Palmitoyl-CoA → H2O2 + (2E)-Hexadecenoyl-CoA | cytosol | 1.3.3.6 | NZ_CP036532_1_2388507_2387344 | -
rxn09477_c0: acyl-CoA oxidase | O2 + Myristoyl-CoA → H2O2 + (2E)-Tetradecenoyl-CoA | cytosol | 1.3.3.6 | NZ_CP036532_1_2388507_2387344 | -
rxn09478_c0: acyl-CoA oxidase (dodecanoyl-CoA), peroxisomal | O2 + Lauroyl-CoA → H2O2 + (2E)-Dodecenoyl-CoA | cytosol | 1.3.3.6 | NZ_CP036532_1_2388507_2387344 | -
rxn09479_c0: acyl-CoA oxidase (decanoyl-CoA), peroxisomal | O2 + Decanoyl-CoA → H2O2 + (2E)-Decenoyl-CoA | cytosol | 1.3.3.6 | NZ_CP036532_1_2388507_2387344 | -
rxn13667_c0: b-ketoacyl synthetase (Iso-C14:0) | 12 H+ + 8 NADPH + 4 Malonyl-acyl-carrierprotein- + Iso-C6:0 ACP → 4 H2O + 4 CO2 + 8 NADP + 4 ACP + Iso-C14:0 ACP | cytosol | 2.3.1.179, 2.3.1.41 | NZ_CP036532_1_1339208_1340461 or NZ_CP036532_1_139637_140842 or NZ_CP036532_1_2526525_2527781 or NZ_CP036532_1_683691_682477 | -
rxn13668_c0: b-ketoacyl synthetase (Iso-C15:0) | 12 H+ + 8 NADPH + 4 Malonyl-acyl-carrierprotein- + Iso-C7:0 ACP → 4 H2O + 4 CO2 + 8 NADP + 4 ACP + iso-C15:0 ACP | cytosol | 2.3.1.179, 2.3.1.41 | NZ_CP036532_1_1339208_1340461 or NZ_CP036532_1_139637_140842 or NZ_CP036532_1_2526525_2527781 or NZ_CP036532_1_683691_682477 | -
rxn13669_c0: b-ketoacyl synthetase (C15:0) | 15 H+ + 10 NADPH + 5 Malonyl-acyl-carrierprotein- + Fatty Acid (n-C5:0 ACP) → 5 H2O + 5 CO2 + 10 NADP + 5 ACP + pentadecanoyl-ACP (n-C15:0ACP) | cytosol | 2.3.1.179, 2.3.1.41 | NZ_CP036532_1_1339208_1340461 or NZ_CP036532_1_139637_140842 or NZ_CP036532_1_2526525_2527781 or NZ_CP036532_1_683691_682477 | -
rxn13671_c0: b-ketoacyl synthetase (Iso-C16:0) | 15 H+ + 10 NADPH + 5 Malonyl-acyl-carrierprotein- + Iso-C6:0 ACP → 5 H2O + 5 CO2 + 10 NADP + 5 ACP + Iso-C16:0 ACP | cytosol | 2.3.1.179, 2.3.1.41 | NZ_CP036532_1_1339208_1340461 or NZ_CP036532_1_139637_140842 or NZ_CP036532_1_2526525_2527781 or NZ_CP036532_1_683691_682477 | -
rxn13673_c0: b-ketoacyl synthetase (C17:0) | 18 H+ + 12 NADPH + 6 Malonyl-acyl-carrierprotein- + Fatty Acid (n-C5:0 ACP) → 6 H2O + 6 CO2 + 12 NADP + 6 ACP + heptadecanoyl-ACP (n-C17:0ACP) | cytosol | 2.3.1.179, 2.3.1.41 | NZ_CP036532_1_1339208_1340461 or NZ_CP036532_1_139637_140842 or NZ_CP036532_1_2526525_2527781 or NZ_CP036532_1_683691_682477 | -
rxn27984_c0: MALONYL-ACPDECARBOX-RXN | H+ + Malonyl-acyl-carrierprotein- → CO2 + Acetyl-ACP | cytosol | 2.3.1.179, 2.3.1.41 | NZ_CP036532_1_1339208_1340461 or NZ_CP036532_1_139637_140842 or NZ_CP036532_1_2526525_2527781 or NZ_CP036532_1_683691_682477 | -
rxn05347_c0: Acyl-[acyl-carrier-protein]:malonyl-[acyl-carrier-protein] C-acyltransferase (decarboxylating) | H+ + Malonyl-acyl-carrierprotein- + Acetyl-ACP → CO2 + Acetoacetyl-ACP + ACP | cytosol | 2.3.1.179, 2.3.1.41 | NZ_CP036532_1_1339208_1340461 or NZ_CP036532_1_139637_140842 or NZ_CP036532_1_1434014_1434982 or NZ_CP036532_1_2526525_2527781 or NZ_CP036532_1_441983_443503 or NZ_CP036532_1_683691_682477 or NZ_CP036532_1_918124_916592 | -

Genes: NZ_CP036532_1_441983_443503, NZ_CP036532_1_682438_681659, NZ_CP036532_1_918124_916592, NZ_CP036532_1_989057_988296, NZ_CP036532_1_684224_683724, NZ_CP036532_1_1338063_1338797, NZ_CP036532_1_1339208_1340461, NZ_CP036532_1_139637_140842, NZ_CP036532_1_1434014_1434982, NZ_CP036532_1_2526525_2527781, NZ_CP036532_1_683691_682477, NZ_CP036532_1_2388507_2387344